Pathway: Quorum sensing - Chitinophaga filiformis
KEGG pathway cfil02024
Organism: Chitinophaga filiformis (Prokaryotes > Bacteria > Bacteroidota > Chitinophaga)
Projected from a reference pathway through KEGG orthologs, so not all of it need apply to this organism.
Class: Cellular Processes > Cellular community - prokaryotes

Quorum sensing (QS) is a regulatory system that allows bacteria to share information about cell density and adjust gene expression accordingly. All QS bacteria produce and release chemical signal molecules called autoinducers (AIs) that increase in concentration as a function of cell density. The most commonly studied AIs belong to one of the following three categories: acylated homoserine lactones, also referred to as AI-1, used by Gram-negative bacteria; peptide signals, used by Gram-positive bacteria; and AI-2, used by both Gram-negative and Gram-positive bacteria. QS can be divided into at least 4 steps: production of AIs by the bacterial cell; release of AIs, either actively or passively, into the surrounding environment; recognition of AIs by specific receptors; and leading to changes in gene regulation once they exceed a threshold concentration. The processes controlled by QS include virulence, competence, conjugation, antibiotic production, motility, sporulation, and biofilm formation.

Genes:
  MYF79_09070: anthranilate synthase component I family protein [K01657; EC 4.1.3.27]
  MYF79_09075: aminodeoxychorismate/anthranilate synthase component II [K01658; EC 4.1.3.27]
  MYF79_04910: response regulator [K07667]
  MYF79_25320: ABC transporter substrate-binding protein [K01999]
  MYF79_17285: hypothetical protein [K01728; EC 4.2.2.2]
  MYF79_17880: Ig-like domain-containing protein [K20276]
  MYF79_05590: long-chain fatty acid--CoA ligase [K01897; EC 6.2.1.3]
  ribD (MYF79_28300): bifunctional diaminohydroxyphosphoribosylaminopyrimidine deaminase/5-amino-6-(5-phosphoribosylamino)uracil reductase RibD [K11752; EC 3.5.4.26, 1.1.1.193]
  MYF79_01370: DMT family transporter [K09936]
  MYF79_31060: HlyD family efflux transporter periplasmic adaptor subunit [K18306]
  MYF79_19990: efflux transporter outer membrane subunit [K18139]
  MYF79_25870: efflux transporter outer membrane subunit [K18139]
  MYF79_22680: ABC transporter permease [K02033]
  MYF79_05190: ABC transporter permease [K02034]
  MYF79_07670: ABC transporter ATP-binding protein [K02031, K02032]
  yidC (MYF79_28975): membrane protein insertase YidC [K03217]
  secDF (MYF79_27095): protein translocase subunit SecDF [K12257]
  secE (MYF79_08595): preprotein translocase subunit SecE [K03073]
  secG (MYF79_13940): preprotein translocase subunit SecG [K03075]
  secY (MYF79_08240): preprotein translocase subunit SecY [K03076]
  yajC (MYF79_27070): preprotein translocase subunit YajC [K03210]
  secA (MYF79_32270): preprotein translocase subunit SecA [K03070; EC 7.4.2.8]
  ftsY (MYF79_22285): signal recognition particle-docking protein FtsY [K03110]
  ffh (MYF79_06680): signal recognition particle protein [K03106; EC 3.6.5.4]
  MYF79_07800: response regulator transcription factor [K07692]
  MYF79_21240: phospholipase C, phosphocholine-specific [K01114; EC 3.1.4.3]
  MYF79_06735: phospholipase C, phosphocholine-specific [K01114; EC 3.1.4.3]
  MYF79_07215: lantibiotic dehydratase [K20483; EC 3.13.2.4]
  MYF79_12505: lantibiotic dehydratase [K20483; EC 3.13.2.4]
  MYF79_07230: lanthionine synthetase C family protein [K20484; EC 3.13.2.4]

Compounds on the reference map, across all species:
Oxygen; Orthophosphate; Sulfate; Succinate semialdehyde; 4-Aminobutanoate; L-Noradrenaline; L-Adrenaline; L-Fucose; N-Butyryl-L-homoserine lactone; N-(3-Oxooctanoyl)homoserine lactone; N-Heptanoylhomoserine lactone; N-(3-Hydroxy-7-cis-tetradecenoyl)homoserine lactone; 2-Heptyl-3-hydroxy-quinolone; AI-2; 3',5'-Cyclic diGMP; CAI-1; N-Acyl-L-homoserine lactone; cis-11-Methyl-2-dodecenoic acid; 2-Heptyl-4(1H)-quinolone; N-(4-Coumaroyl)-L-homoserine lactone; (4S)-4-Hydroxy-5-phosphooxypentane-2,3-dione; N-(3-Hydroxybutanoyl)-L-homoserine lactone; N-Hexanoyl-L-homoserine lactone; N-(3-Oxohexanoyl)-L-homoserine lactone; N-Octanoyl-L-homoserine lactone; N-3-Hydroxyoctanoyl-L-homoserine lactone; N-3-Oxo-dodecanoyl-L-homoserine lactone; cis-2-Dodecenoic acid; AIP-1; CSP; CSP; Blp; SHP2; SHP3; cCF10; iCF10; cAD1; iAD1; ComX pheromone; PhrA pentapeptide; PhrC pentapeptide; PhrE pentapeptide; PhrF pentapeptide; PhrG pentapeptide; PhrH pentapeptide; PhrK pentapeptide; NprX peptide; PapR peptide; AIP-2; AIP-3; AIP-4; AgrD peptide; AgrD1 peptide; GBAP; R-THMF

Related pathways:
  Flagellar assembly
